Target: Tmem131l
Organism: Rattus norvegicus (translated from human by orthology)
Identifier: D3ZRG1

Regulation collected from pathway and interaction resources:
Ets1 induces transcription of Tmem131l [ExTRI, NTNU.Curated, PAZAR, TRRUST, DoRothEA confidence D; PMID 21445343, 23117818, 24280132]
A0A0G2JSI8 regulates transcription of Tmem131l [HTRIdb; PMID 20610535]
Elk1 (ETS domain-containing protein Elk-1) induces transcription of Tmem131l [ExTRI, NTNU.Curated; PMID 23117818]
Foxp3 regulates transcription of Tmem131l [HTRIdb; PMID 20554955]